Pathway: Glycerolipid metabolism - Xanthomonas hydrangeae
KEGG pathway xhd00561
Organism: Xanthomonas hydrangeae (Prokaryotes > Bacteria > other Gammaproteobacteria > Xanthomonas)
Derived from the reference map by orthology, which does not show that the pathway is active here.
Class: Metabolism > Lipid metabolism

## Reactions
  sn-Glycerol 3-phosphate => 1-Acyl-sn-glycerol 3-phosphate. sn-Glycerol 3-phosphate + Acyl-CoA <=> 1-Acyl-sn-glycerol 3-phosphate + CoA (R00851, EC 2.3.1.15). Catalysed by glycerol-3-phosphate O-acyltransferase: plsB (LMG31886_43640).
  1-Acyl-sn-glycerol 3-phosphate => Phosphatidate. Phosphatidate + CoA <=> 1-Acyl-sn-glycerol 3-phosphate + Acyl-CoA (R02241, EC 2.3.1.51). Catalysed by 1-acyl-sn-glycerol-3-phosphate acyltransferase: plsC (LMG31886_42200).
  Glycerol => sn-Glycerol 3-phosphate. ATP + Glycerol <=> ADP + sn-Glycerol 3-phosphate (R00847, EC 2.7.1.30). Catalysed by glycerol kinase: glpK (LMG31886_04030).
  1,2-Diacyl-sn-glycerol => Phosphatidate. ATP + 1,2-Diacyl-sn-glycerol <=> ADP + Phosphatidate (R02240, EC 2.7.1.107). Catalysed by diacylglycerol kinase (ATP): dgkA (LMG31886_34930).
  D-Glyceraldehyde <=> D-Glycerate. D-Glyceraldehyde + NAD+ + H2O <=> D-Glycerate + NADH + H+ (R01752, EC 1.2.1.3). Catalysed by aldehyde dehydrogenase (NAD+): geoB (LMG31886_34610).
  D-Glycerate => 2-Phospho-D-glycerate. D-Glycerate + ATP <=> 2-Phospho-D-glycerate + ADP (R08572, EC 2.7.1.165). Catalysed by glycerate 2-kinase: garK (LMG31886_44590).
  Glycerol <=> D-Glyceraldehyde. Glycerol + NADP+ <=> D-Glyceraldehyde + NADPH + H+ (R01041, EC 1.1.1.2). Catalysed by alcohol dehydrogenase (NADP+): yahK (LMG31886_00310).
